Organism: Homo sapiens
Category: Metabolite Pathway / Metabolic

## Reactions among these elements
1. Malonyl-CoA => Acetyl-CoA + Carbon dioxide; catalysed by Malonyl-CoA decarboxylase, mitochondrial (MLYCD)
2. Acetyl-CoA + L-Carnitine <=> L-Acetylcarnitine + Coenzyme A; catalysed by Carnitine O-acetyltransferase (CRAT)
3. L-Acetylcarnitine + L-Carnitine => Acetyl-CoA + Coenzyme A; catalysed by Carnitine O-acetyltransferase (CRAT)
4. Acetyl-CoA => Malonyl-CoA; catalysed by Acetyl-CoA carboxylase 1 (ACACA)

## Proteins
Carnitine O-palmitoyltransferase 1, liver isoform (CPT1A, P50416); Long-chain fatty acid transport protein 1 (SLC27A1, Q6PCB7); Mitochondrial carnitine/acylcarnitine carrier protein (SLC25A20, O43772); Long-chain-fatty-acid--CoA ligase 1 (ACSL1, P33121); Acetyl-CoA carboxylase 1 (ACACA, Q13085); Malonyl-CoA decarboxylase, mitochondrial (MLYCD, O95822); Carnitine O-palmitoyltransferase 2, mitochondrial (CPT2, P23786); Carnitine O-acetyltransferase (CRAT, P43155); Transporter

## Genes in the diagram
SLC22A5

## Compounds and other labels in the diagram
Acetyl-CoA; Adenosine monophosphate; Adenosine triphosphate; Biotin; Carbon dioxide; Coenzyme A; Fatty Acids; L-Acetylcarnitine; L-Carnitine; Magnesium; Malonyl-CoA; Manganese; Pyrophosphate

## Summary
13-Methyloctadecanoylcarnitine is an acylcarnitine. The general role of acylcarnitines is to transport acyl-groups, organic acids and fatty acids, from the cytoplasm into the mitochondria so that they can be broken down to produce energy. As part of this process, 13-methyloctadecanoic acid is first transported into the cell via the long-chain fatty acid transport protein 1 (FATP1). Once inside the cell it undergoes a reaction to form an acyl-CoA derivative called 13-methyloctadecanoyl-CoA. This reaction is facilitated by the long-chain fatty-acid CoA ligase 1 protein, which adds a CoA moiety to appropriate acyl groups. Many acyl-CoA groups will then further react with other zwitterionic compounds such as carnitine (to form acylcarnitines) and amino acids (to form acyl amides). The carnitine needed to form acylcarnitines inside the cell is transported into the cell by the organic cation/carnitine transporter 2. In forming an acylcarnitine derivative, 13-methyloctadecanoyl-CoA reacts with L-carnitine to form 13-methyloctadecanoylcarnitine. This reaction is catalyzed by carnitine O-palmitoyltransferase. This enzyme resides in the mitochondrial outer membrane. While this reaction takes place, the 13-methyloctadecanoylcarnitine is moved into the mitochondrial intermembrane space. Following the reaction, the newly synthesized acylcarnitine is transported into the mitochondrial matrix by a mitochondrial carnitine/acylcarnitine carrier protein found in the mitochondrial inner membrane. Once in the matrix, 13-methyloctadecanoylcarnitine can react with the carnitine O-palmitoyltransferase 2 enzyme found in the mitochondrial inner membrane to once again form 13-methyloctadecanoyl-CoA and L-carnitine. 13-Methyloctadecanoyl-CoA then enters into the mitochondrial beta-oxidation pathway to form aceytl-CoA. Acetyl-CoA can go on to enter the TCA cycle, or it can react with L-carnitine to form L-acetylcarnitine in a reaction catalyzed by Carnitine O-acetyltransferase. This reaction can occur in both directions, and L-acetylcarnitine and CoA can react to form acetyl-CoA and L-carnitine in certain circumstances. Finally, acetyl-CoA in the cytosol can be catalyzed by acetyl-CoA carboxylase 1 to form malonyl-CoA, which inhibits the action of carnitine O-palmitoyltransferase 1, thereby preventing 13-methyloctadecanoylcarnitine from forming and thereby preventing it from being transported into the mitochondria.

## References
PMID 1607358, PMID 8584017, PMID 14702039, PMID 12189492, PMID 7892212

Pathway: Acylcarnitine 13-Methyloctadecanoylcarnitine (SMP0123681, PW125137)